Organism: Marinobacter excellens LAMA 842. Proteins placed by automatic annotation (unreviewed entries).

Sub-pathway: spermidine from putrescine
Step 1 of 1: spermidine synthase (EC 2.5.1.16). Genes: speE (J122_2511, A0A137S8U0)
  S-adenosyl 3-(methylsulfanyl)propylamine + putrescine = S-methyl-5'-thioadenosine + spermidine + H(+) [RHEA:12721]

Pathway: spermidine biosynthesis (amine and polyamine biosynthesis) in Marinobacter excellens LAMA 842.
